Glutathione metabolism - Flavobacterium okayamense
KEGG pathway fok00480
Organism: Flavobacterium okayamense (Prokaryotes > Bacteria > Bacteroidota > Flavobacterium)
The steps and any description are KEGG's general ones. This genome's genes are matched to them by orthology.
Only part of this genome's gene assignments is listed here.
Class: Metabolism > Metabolism of other amino acids

[Reactions]
* Glutathione => Glutathione disulfide. Hydrogen peroxide + 2 Glutathione <=> Glutathione disulfide + 2 H2O (R00274, EC 1.11.1.9). Catalysed by glutathione peroxidase: bsaA (KK2020170_23890).
* Cys-Gly => Glycine + L-Cysteine. Cys-Gly + H2O <=> L-Cysteine + Glycine (R00899, EC 3.4.11.2, 3.4.13.-). Catalysed by aminopeptidase N: KK2020170_21010; dipeptidase D: pepD (KK2020170_24660).
* R-S-Cysteinylglycine => S-Substituted L-cysteine + Glycine. R-S-Cysteinylglycine + H2O <=> S-Substituted L-cysteine + Glycine (R04951, EC 3.4.11.2, 3.4.13.-). Catalysed by aminopeptidase N: KK2020170_21010; dipeptidase D: pepD.
* NADP+ => NADPH. Isocitrate + NADP+ <=> 2-Oxoglutarate + CO2 + NADPH + H+ (R00267, EC 1.1.1.42). Catalysed by isocitrate dehydrogenase: leuB (KK2020170_11780), icd (KK2020170_16250).
